One carbon pool by folate - Horticoccus luteus
KEGG pathway ole00670
Organism: Horticoccus luteus (Prokaryotes > Bacteria > Verrucomicrobiota > Horticoccus)
Projected from a reference pathway through KEGG orthologs, so not all of it need apply to this organism.
Class: Metabolism > Metabolism of cofactors and vitamins

[C1-unit interconversion, prokaryotes (module M00140, partly present)]
(1) Tetrahydrofolate <=> 5,10-Methylenetetrahydrofolate. 5,10-Methylenetetrahydrofolate + Glycine + H2O <=> Tetrahydrofolate + L-Serine (R00945, EC 2.1.2.1). Catalysed by glycine hydroxymethyltransferase: K0B96_04755.
(2) 5,10-Methylenetetrahydrofolate <=> 5,10-Methenyltetrahydrofolate. 5,10-Methylenetetrahydrofolate + NADP+ <=> 5,10-Methenyltetrahydrofolate + NADPH (R01220, EC 1.5.1.5). Catalysed by methylenetetrahydrofolate dehydrogenase (NADP+) / methenyltetrahydrofolate cyclohydrolase: folD (K0B96_04095).
(3) 5,10-Methenyltetrahydrofolate <=> 10-Formyltetrahydrofolate. 5,10-Methenyltetrahydrofolate + H2O <=> 10-Formyltetrahydrofolate + H+ (R01655, EC 3.5.4.9). Catalysed by methylenetetrahydrofolate dehydrogenase (NADP+) / methenyltetrahydrofolate cyclohydrolase: folD.
(4) 10-Formyltetrahydrofolate <=> Tetrahydrofolate. Reaction R00943. No gene is listed for this step.

[Further reactions]
- 5-Methyltetrahydrofolate <=> Tetrahydrofolate. 5-Methyltetrahydrofolate + L-Homocysteine <=> Tetrahydrofolate + L-Methionine (R00946, EC 2.1.1.13). Catalysed by 5-methyltetrahydrofolate--homocysteine methyltransferase: metH (K0B96_02380); methionine synthase / methylenetetrahydrofolate reductase (NADH): K0B96_08575.
- Tetrahydrofolate <=> 5,10-Methylenetetrahydrofolate. [Protein]-S8-aminomethyldihydrolipoyllysine + Tetrahydrofolate <=> Dihydrolipoylprotein + 5,10-Methylenetetrahydrofolate + Ammonia (R04125, EC 2.1.2.10). Catalysed by glycine cleavage system T protein (aminomethyltransferase): gcvT (K0B96_07915).
- Dihydrofolate <=> Tetrahydrofolate. Tetrahydrofolate + NAD+ <=> Dihydrofolate + NADH + H+ (R00936, EC 1.5.1.3). Catalysed by dihydrofolate reductase: K0B96_03125.
- Dihydrofolate <=> Tetrahydrofolate. Tetrahydrofolate + NADP+ <=> Dihydrofolate + NADPH + H+ (R00939, EC 1.5.1.3). Catalysed by dihydrofolate reductase: K0B96_03125.
- 5,10-Methylenetetrahydrofolate => 5-Methyltetrahydrofolate. 5-Methyltetrahydrofolate + NAD+ <=> 5,10-Methylenetetrahydrofolate + NADH + H+ (R07168, EC 1.5.1.54). Catalysed by methylenetetrahydrofolate reductase (NADH): K0B96_04350; methionine synthase / methylenetetrahydrofolate reductase (NADH): K0B96_08575.
- 5,10-Methenyltetrahydrofolate => Folinic acid. Folinic acid <=> 5,10-Methenyltetrahydrofolate + H2O (R02300, EC 2.1.2.10). Catalysed by glycine cleavage system T protein (aminomethyltransferase): gcvT.
- 5,10-Methenyltetrahydrofolate => Tetrahydrofolate. 5'-Phosphoribosylglycinamide + 5,10-Methenyltetrahydrofolate + H2O <=> 5'-Phosphoribosyl-N-formylglycinamide + Tetrahydrofolate (R04326, EC 2.1.2.2). Catalysed by phosphoribosylglycinamide formyltransferase 1: purN (K0B96_02115).
- 10-Formyltetrahydrofolate => Tetrahydrofolate. 10-Formyltetrahydrofolate + H2O <=> Formate + Tetrahydrofolate (R00944, EC 3.5.1.10). Catalysed by formyltetrahydrofolate deformylase: purU (K0B96_04360).
- 10-Formyltetrahydrofolate => Tetrahydrofolate. L-Methionyl-tRNA + 10-Formyltetrahydrofolate <=> Tetrahydrofolate + N-Formylmethionyl-tRNA (R03940, EC 2.1.2.9). Catalysed by methionyl-tRNA formyltransferase: fmt (K0B96_08200), K0B96_16810.
- 10-Formyltetrahydrofolate <=> Tetrahydrofolate. 10-Formyltetrahydrofolate + 5'-Phosphoribosylglycinamide <=> Tetrahydrofolate + 5'-Phosphoribosyl-N-formylglycinamide (R04325, EC 2.1.2.2). Catalysed by phosphoribosylglycinamide formyltransferase 1: purN.
- 10-Formyltetrahydrofolate <=> Tetrahydrofolate. 10-Formyltetrahydrofolate + 1-(5'-Phosphoribosyl)-5-amino-4-imidazolecarboxamide <=> Tetrahydrofolate + 1-(5'-Phosphoribosyl)-5-formamido-4-imidazolecarboxamide (R04560, EC 2.1.2.3). Catalysed by phosphoribosylaminoimidazolecarboxamide formyltransferase / IMP cyclohydrolase: purH (K0B96_08315).
- Folate => Tetrahydrofolate. Tetrahydrofolate + 2 NAD+ <=> Folate + 2 NADH + 2 H+ (R00937, EC 1.5.1.3). Catalysed by dihydrofolate reductase: K0B96_03125.
- Folate => Tetrahydrofolate. Tetrahydrofolate + 2 NADP+ <=> Folate + 2 NADPH + 2 H+ (R00940, EC 1.5.1.3). Catalysed by dihydrofolate reductase: K0B96_03125.
- Folate <=> Dihydrofolate. Dihydrofolate + NAD+ <=> Folate + NADH + H+ (R02235, EC 1.5.1.3). Catalysed by dihydrofolate reductase: K0B96_03125.
- Folate <=> Dihydrofolate. Dihydrofolate + NADP+ <=> Folate + NADPH + H+ (R02236, EC 1.5.1.3). Catalysed by dihydrofolate reductase: K0B96_03125.

[Modules complete in this genome]
- Tetrahydrofolate biosynthesis, GTP => THF (M00126)
- Glycine cleavage system (M00621)
